A KEGG organism pathway
Organism: Ramlibacter tataouinensis (Prokaryotes > Bacteria > Betaproteobacteria > Ramlibacter)
Projected from a reference pathway through KEGG orthologs, so not all of it need apply to this organism.

## Interactions and regulation (reference wiring, genes placed by orthology)
Key: -> activation, -| inhibition, => induced expression, =| repressed expression, --- binding, -+- dissociation, ..> indirect effect, -/- lost interaction, ... state change.
D-Ribose -> Rta_07300 [rbsB]

## Genes
Rta_07300: candidate Ribose/xylose/arabinose/galactoside ABC type transport system, periplasmic component [K10439]
Rta_04400: protein-glutamate methylesterase (protein methylesterase)-like protein [K03412; EC 3.1.1.61, 3.5.1.44]
Rta_04410: candidate histidine kinase, hybrid [K13924; EC 2.1.1.80, 3.1.1.61]

The pathway described above: Bacterial chemotaxis - Ramlibacter tataouinensis
KEGG pathway rta02030
Class: Cellular Processes > Cell motility
